Organism: Candidatus Hydrogenisulfobacillus filiaventi, genome GCA_902809825.1 (Clostridia); 7 of 11 orthologous groups of one pathway present.

- ThiC, 4-amino-2-methyl-5-hydroxymethylpyrimidine (HMP) synthase ThiC (COG0422; EC 4.1.99.17): R50_0748 (CAB1128254.1, 568 aa)
  5-amino-1-(5-phospho-beta-D-ribosyl)imidazole + S-adenosyl-L-methionine = 4-amino-2-methyl-5-(phosphooxymethyl)pyrimidine + CO + 5'-deoxyadenosine + formate + L-methionine + 3 H(+)
- ThiD, Hydroxymethylpyrimidine/phosphomethylpyrimidine kinase (COG0351; EC 2.7.1.49;EC 2.7.4.7): R50_0819 (CAB1128325.1, 269 aa)
  4-amino-5-hydroxymethyl-2-methylpyrimidine + ATP = 4-amino-2-methyl-5-(phosphooxymethyl)pyrimidine + ADP + H(+); 4-amino-2-methyl-5-(phosphooxymethyl)pyrimidine + ATP = 4-amino-2-methyl-5-(diphosphooxymethyl)pyrimidine + ADP
- ThiS, Sulfur carrier protein ThiS (COG2104): R50_1336 (CAB1128842.1, 70 aa)
- ThiE, Thiamine monophosphate synthase (COG0352; EC 2.5.1.3): R50_0820 (CAB1128326.1, 207 aa), R50_1337 (CAB1128843.1, 214 aa)
  (1) 2-[(2R,5Z)-2-carboxy-4-methylthiazol-5(2H)-ylidene]ethyl phosphate + 4-amino-2-methyl-5-(diphosphooxymethyl)pyrimidine + 2 H(+) = thiamine phosphate + CO2 + diphosphate. (2) 2-(2-carboxy-4-methylthiazol-5-yl)ethyl phosphate + 4-amino-2-methyl-5-(diphosphooxymethyl)pyrimidine + 2 H(+) = thiamine phosphate + CO2 + diphosphate. (3) 4-methyl-5-(2-phosphooxyethyl)-thiazole + 4-amino-2-methyl-5-(diphosphooxymethyl)pyrimidine + H(+) = thiamine phosphate + diphosphate
- ThiI, Adenylyl- and sulfurtransferase ThiI (COG0301; EC 2.8.1.4): R50_1439 (CAB1128945.1, 837 aa)
  [ThiI sulfur-carrier protein]-S-sulfanyl-L-cysteine + a uridine in tRNA + 2 reduced [2Fe-2S]-[ferredoxin] + ATP + H(+) = [ThiI sulfur-carrier protein]-L-cysteine + a 4-thiouridine in tRNA + 2 oxidized [2Fe-2S]-[ferredoxin] + AMP + diphosphate
- ThiG, Thiazole synthase ThiGH, ThiG subunit (COG2022; EC 2.8.1.10): R50_1335 (CAB1128841.1, 267 aa)
  [ThiS sulfur-carrier protein]-C-terminal-Gly-aminoethanethioate + 2-iminoacetate + 1-deoxy-D-xylulose 5-phosphate = [ThiS sulfur-carrier protein]-C-terminal Gly-Gly + 2-[(2R,5Z)-2-carboxy-4-methylthiazol-5(2H)-ylidene]ethyl phosphate + 2 H2O + H(+)
- ThiL, Thiamine monophosphate kinase (COG0611; EC 2.7.4.16): R50_1781 (CAB1129282.1, 347 aa)
  thiamine phosphate + ATP = thiamine diphosphate + ADP
Not found in this genome: ThiH (COG1060), ThiM (COG2145), ThiN (COG1564), ThiR (COG1992)

Pathway or system: Thiamine biosynthesis.
